AGORA2 Lactobacillus gasseri ERR1203930: Cholesterol metabolism
Organism: Lactobacillus gasseri ERR1203930
5 reactions and 3 genes.
Reactions are grouped by the subsystem they have in other AGORA2 strains.

1. Dimethylallyltranstransferase, EC 2.5.1.1
   Dimethylallyl diphosphate + Isopentenyl diphosphate → Geranyl diphosphate + Diphosphate  (cytoplasm)
   Genes: ERR1203930.contigs.RAST.CDS.1654 and unknown genes

2. Geranyltranstransferase, EC 2.5.1.10
   Geranyl diphosphate + Isopentenyl diphosphate → Farnesyl diphosphate + Diphosphate  (cytoplasm)
   Genes: unknown gene and ERR1203930.contigs.RAST.CDS.1654 and unknown genes

3. Farnesyltranstransferase, EC 2.5.1.29
   Farnesyl diphosphate + Isopentenyl diphosphate → 2-trans,6-trans,10-trans-geranylgeranyl diphosphate(3-) + Diphosphate  (cytoplasm)
   Genes: ERR1203930.contigs.RAST.CDS.1404

4. Farnesyltranstransferase (Trans, Trans, Cis-Geranylgeranyl Diphosphate-Generating), EC 2.5.1.-
   Farnesyl diphosphate + Isopentenyl diphosphate → Diphosphate + trans,trans,cis-Geranylgeranyl diphosphate  (cytoplasm)
   Genes: ERR1203930.contigs.RAST.CDS.1705

5. (R)-Mevalonate:NADP+ Oxidoreductase (Coa Acylating), EC 1.1.1.34
   CoA + (R)-mevalonate + 2 NADP+ ⇌ 2 H+ + Hydroxymethylglutaryl-CoA + 2 NADPH  (cytoplasm)